Glycerophospholipid metabolism in Agrobacterium vitis S4
Subsystem of EMBL GEMs Agrobacterium vitis S4, a genome-scale metabolic model of Agrobacterium vitis S4. It holds 131 reactions and 22 genes.
The model file names no subsystems; reactions are grouped by the subsystem or pathway that their identifiers have in BiGG, VMH, KEGG or MetaCyc, so a group may be only a fragment of its pathway.

- 2-Acyl-sn-glycero-3-phosphoethanolamine (n-C14:1) + ATP + Tetradecenoate (n-C14:1) => AMP + Phosphatidylethanolamine (ditetradec-7-enoyl, n-C14:1) + Diphosphate in the cytosol. 2-acyl-glycerophospho-ethanolamine acyltransferase (n-C14:1), encoded by WP_012654628.1.
- Dodecanoyl-ACP (n-C12:0ACP) + H+ + Phosphate => Acyl carrier protein + Dodecanoly-phosphate (n-C12:0) in the cytosol. Acyl-(acyl carrier protein):phosphate acyltransferase (C12:0), encoded by WP_041696419.1 or (WP_015915517.1 and WP_041696419.1).
- Dodecanoly-phosphate (n-C12:0) + Glycerol 3-phosphate => 1-dodecanoyl-sn-glycerol 3-phosphate + H+ + Phosphate in the cytosol. Acyl-phosphate:glycerol-3-phosphate acyltransferase (C12:0), encoded by WP_015915685.1.
- 1-dodecanoyl-sn-glycerol 3-phosphate + Dodecanoyl-ACP (n-C12:0ACP) => Acyl carrier protein + 1,2-didodecanoyl-sn-glycerol 3-phosphate in the cytosol. 1-tetradecanoyl-sn-glycerol 3-phosphate O-acyltransferase (n-C12:0) (EC 2.3.1.51), encoded by WP_012654833.1.
- CTP + H+ + 1,2-didodecanoyl-sn-glycerol 3-phosphate => CDP-1,2-didodecanoylglycerol + Diphosphate in the cytosol. CDP-diacylglycerol synthetase (n-C12:0) (EC 2.7.7.41), encoded by WP_015916227.1.
- CDP-1,2-didodecanoylglycerol + H2O => CMP + 2 H+ + 1,2-didodecanoyl-sn-glycerol 3-phosphate in the cytosol. CDP-Diacylglycerol pyrophostatase (n-C12:0) (EC 3.6.1.26), encoded by WP_015915019.1.
- H2O + 1,2-didodecanoyl-sn-glycerol 3-phosphate => 1,2-Diacyl-sn-glycerol (didodecanoyl, n-C12:0) + Phosphate in the cytosol. Phosphatidate phosphatase (n-C12:0), no gene assigned.
- 1,2-Diacyl-sn-glycerol (didodecanoyl, n-C12:0) + ATP => ADP + H+ + 1,2-didodecanoyl-sn-glycerol 3-phosphate in the cytosol. Diacylglycerol kinase (n-C12:0), encoded by WP_015915859.1.
- CDP-1,2-didodecanoylglycerol + Glycerol 3-phosphate => CMP + H+ + Phosphatidylglycerophosphate (didodecanoyl, n-C12:0) in the cytosol. Phosphatidylglycerol synthase (n-C12:0) (EC 2.7.8.5), encoded by WP_015915538.1.
- H2O + Phosphatidylglycerophosphate (didodecanoyl, n-C12:0) => Phosphatidylglycerol (didodecanoyl, n-C12:0) + Phosphate in the cytosol. Phosphatidylglycerol phosphate phosphatase (n-C14:0) (EC 3.1.3.27), no gene assigned.
- CDP-1,2-didodecanoylglycerol + L-Serine => CMP + H+ + Phosphatidylserine (didodecanoyl, n-C12:0) in the cytosol. Phosphatidylserine syntase (n-C12:0) (EC 2.7.8.8), encoded by WP_015918274.1.
- H+ + Phosphatidylserine (didodecanoyl, n-C12:0) => CO2 + Phosphatidylethanolamine (didodecanoyl, n-C12:0) in the cytosol. Phosphatidylserine decarboxylase (n-C12:0) (EC 4.1.1.65), no gene assigned.
- H+ + Myristoyl-ACP (n-C14:0ACP) + Phosphate => Acyl carrier protein + Tetradecanoyl-phosphate (n-C14:0) in the cytosol. Acyl-(acyl carrier protein):phosphate acyltransferase (C14:0), encoded by WP_041696419.1 or (WP_015915517.1 and WP_041696419.1).
- Glycerol 3-phosphate + Tetradecanoyl-phosphate (n-C14:0) => 1-tetradecanoyl-sn-glycerol 3-phosphate + H+ + Phosphate in the cytosol. Acyl-phosphate:glycerol-3-phosphate acyltransferase (C14:0), encoded by WP_015915685.1.
- 1-tetradecanoyl-sn-glycerol 3-phosphate + Myristoyl-ACP (n-C14:0ACP) => Acyl carrier protein + 1,2-ditetradecanoyl-sn-glycerol 3-phosphate in the cytosol. 1-tetradecanoyl-sn-glycerol 3-phosphate O-acyltransferase (n-C14:0) (EC 2.3.1.51), encoded by WP_012654833.1.
- CTP + H+ + 1,2-ditetradecanoyl-sn-glycerol 3-phosphate => CDP-1,2-ditetradecanoylglycerol + Diphosphate in the cytosol. CDP-diacylglycerol synthetase (n-C14:0) (EC 2.7.7.41), encoded by WP_015916227.1.
- CDP-1,2-ditetradecanoylglycerol + H2O => CMP + 2 H+ + 1,2-ditetradecanoyl-sn-glycerol 3-phosphate in the cytosol. CDP-Diacylglycerol pyrophostatase (n-C14:0) (EC 3.6.1.26), encoded by WP_015915019.1.
- H2O + 1,2-ditetradecanoyl-sn-glycerol 3-phosphate => 1,2-Diacyl-sn-glycerol (ditetradecanoyl, n-C14:0) + Phosphate in the cytosol. Phosphatidate phosphatase (n-C14:0), no gene assigned.
- 1,2-Diacyl-sn-glycerol (ditetradecanoyl, n-C14:0) + ATP => ADP + H+ + 1,2-ditetradecanoyl-sn-glycerol 3-phosphate in the cytosol. Diacylglycerol kinase (n-C14:0), encoded by WP_015915859.1.
- CDP-1,2-ditetradecanoylglycerol + Glycerol 3-phosphate => CMP + H+ + Phosphatidylglycerophosphate (ditetradecanoyl, n-C14:0) in the cytosol. Phosphatidylglycerol synthase (n-C14:0), encoded by WP_015915538.1.
- H2O + Phosphatidylglycerophosphate (ditetradecanoyl, n-C14:0) => Phosphatidylglycerol (ditetradecanoyl, n-C14:0) + Phosphate in the cytosol. Phosphatidylglycerol phosphate phosphatase (n-C14:0), no gene assigned.
- CDP-1,2-ditetradecanoylglycerol + L-Serine => CMP + H+ + Phosphatidylserine (ditetradecanoyl, n-C14:0) in the cytosol. Phosphatidylserine syntase (n-C14:0), encoded by WP_015918274.1.
- H+ + Phosphatidylserine (ditetradecanoyl, n-C14:0) => CO2 + Phosphatidylethanolamine (ditetradecanoyl, n-C14:0) in the cytosol. Phosphatidylserine decarboxylase (n-C14:0), no gene assigned.
- H+ + Phosphate + Cis-tetradec-7-enoyl-[acyl-carrier protein] (n-C14:1) => Acyl carrier protein + Tetradecanoyl-phosphate (n-C14:1) in the cytosol. Acyl-(acyl carrier protein):phosphate acyltransferase (C14:1), encoded by WP_041696419.1 or (WP_015915517.1 and WP_041696419.1).
- Glycerol 3-phosphate + Tetradecanoyl-phosphate (n-C14:1) => 1-tetradec-7-enoyl-sn-glycerol 3-phosphate + H+ + Phosphate in the cytosol. Acyl-phosphate:glycerol-3-phosphate acyltransferase (C14:1), encoded by WP_015915685.1.
- 1-tetradec-7-enoyl-sn-glycerol 3-phosphate + Cis-tetradec-7-enoyl-[acyl-carrier protein] (n-C14:1) => Acyl carrier protein + 1,2-ditetradec-7-enoyl-sn-glycerol 3-phosphate in the cytosol. 1-tetradec-7-enoyl-sn-glycerol 3-phosphate O-acyltransferase (n-C14:1) (EC 2.3.1.51), no gene assigned.
- CTP + H+ + 1,2-ditetradec-7-enoyl-sn-glycerol 3-phosphate => CDP-1,2-ditetradec-7-enoylglycerol + Diphosphate in the cytosol. CDP-diacylglycerol synthetase (n-C14:1) (EC 2.7.7.41), encoded by WP_015916227.1.
- CDP-1,2-ditetradec-7-enoylglycerol + H2O => CMP + 2 H+ + 1,2-ditetradec-7-enoyl-sn-glycerol 3-phosphate in the cytosol. CDP-Diacylglycerol pyrophostatase (n-C14:1) (EC 3.6.1.26), encoded by WP_015915019.1.
- CDP-1,2-ditetradec-7-enoylglycerol + Glycerol 3-phosphate => CMP + H+ + Phosphatidylglycerophosphate (ditetradec-7-enoyl, n-C14:1) in the cytosol. Phosphatidylglycerol synthase (n-C14:1), encoded by WP_015915538.1.
- H2O + Phosphatidylglycerophosphate (ditetradec-7-enoyl, n-C14:1) => Phosphatidylglycerol (ditetradec-7-enoyl, n-C14:1) + Phosphate in the cytosol. Phosphatidylglycerol phosphate phosphatase (n-C14:1), no gene assigned.
- H+ + Palmitoyl-ACP (n-C16:0ACP) + Phosphate => Acyl carrier protein + Hexadecanoyl-phosphate (n-C16:0) in the cytosol. Acyl-(acyl carrier protein):phosphate acyltransferase (C16:0), encoded by WP_041696419.1 or (WP_015915517.1 and WP_041696419.1).
- Glycerol 3-phosphate + Hexadecanoyl-phosphate (n-C16:0) => 1-hexadecanoyl-sn-glycerol 3-phosphate + H+ + Phosphate in the cytosol. Acyl-phosphate:glycerol-3-phosphate acyltransferase (C16:0), encoded by WP_015915685.1.
- 1-hexadecanoyl-sn-glycerol 3-phosphate + Palmitoyl-ACP (n-C16:0ACP) => Acyl carrier protein + 1,2-dihexadecanoyl-sn-glycerol 3-phosphate in the cytosol. 1-hexadecanoyl-sn-glycerol 3-phosphate O-acyltransferase (n-C16:0) (EC 2.3.1.51), encoded by WP_012654833.1 or WP_015917322.1.
- CTP + H+ + 1,2-dihexadecanoyl-sn-glycerol 3-phosphate => CDP-1,2-dihexadecanoylglycerol + Diphosphate in the cytosol. CDP-diacylglycerol synthetase (n-C16:0) (EC 2.7.7.41), encoded by WP_015916227.1.
- CDP-1,2-dihexadecanoylglycerol + H2O => CMP + 2 H+ + 1,2-dihexadecanoyl-sn-glycerol 3-phosphate in the cytosol. CDP-Diacylglycerol pyrophostatase (n-C16:0) (EC 3.6.1.26), encoded by WP_015915019.1.
- H2O + 1,2-dihexadecanoyl-sn-glycerol 3-phosphate => 1,2-Diacyl-sn-glycerol (dihexadecanoyl, n-C16:0) + Phosphate in the cytosol. Phosphatidate phosphatase (n-C16:0) (EC 3.1.3.4), encoded by WP_015917149.1.
- 1,2-Diacyl-sn-glycerol (dihexadecanoyl, n-C16:0) + ATP => ADP + H+ + 1,2-dihexadecanoyl-sn-glycerol 3-phosphate in the cytosol. Diacylglycerol kinase (n-C16:0) (EC 2.7.1.107), encoded by WP_015915859.1.
- CDP-1,2-dihexadecanoylglycerol + Myo-Inositol => CMP + H+ + Phosphatidyl 1D myo inositol in the cytosol. CDPPT160, no gene assigned.
- CDP-1,2-dihexadecanoylglycerol + Glycerol 3-phosphate => CMP + H+ + Phosphatidylglycerophosphate (dihexadecanoyl, n-C16:0) in the cytosol. Phosphatidylglycerol synthase (n-C16:0) (EC 2.7.8.5), encoded by WP_015915538.1.
- H2O + Phosphatidylglycerophosphate (dihexadecanoyl, n-C16:0) => Phosphatidylglycerol (dihexadecanoyl, n-C16:0) + Phosphate in the cytosol. Phosphatidylglycerol phosphate phosphatase (n-C16:0) (EC 3.1.3.27), no gene assigned.
- CDP-1,2-dihexadecanoylglycerol + L-Serine => CMP + H+ + Phosphatidylserine (dihexadecanoyl, n-C16:0) in the cytosol. Phosphatidylserine syntase (n-C16:0) (EC 2.7.8.8), encoded by WP_015915473.1 or WP_015918274.1.
- H+ + Phosphatidylserine (dihexadecanoyl, n-C16:0) => CO2 + Phosphatidylethanolamine (dihexadecanoyl, n-C16:0) in the cytosol. Phosphatidylserine decarboxylase (n-C16:0) (EC 4.1.1.65), encoded by WP_015915474.1.
- H+ + Cis-hexadec-9-enoyl-[acyl-carrier protein] (n-C16:1) + Phosphate => Acyl carrier protein + Hexadecanoyl-phosphate (n-C16:1) in the cytosol. Acyl-(acyl carrier protein):phosphate acyltransferase (C16:1), encoded by WP_041696419.1 or (WP_015915517.1 and WP_041696419.1).
- Glycerol 3-phosphate + Hexadecanoyl-phosphate (n-C16:1) => 1-hexadec-9-enoyl-sn-glycerol 3-phosphate + H+ + Phosphate in the cytosol. Acyl-phosphate:glycerol-3-phosphate acyltransferase (C16:1), encoded by WP_015915685.1.
- 1-hexadec-9-enoyl-sn-glycerol 3-phosphate + Cis-hexadec-9-enoyl-[acyl-carrier protein] (n-C16:1) => Acyl carrier protein + 1,2-dihexadec-9-enoyl-sn-glycerol 3-phosphate in the cytosol. 1-hexadec-7-enoyl-sn-glycerol 3-phosphate O-acyltransferase (n-C16:1) (EC 2.3.1.51), encoded by WP_012654833.1.
- CTP + H+ + 1,2-dihexadec-9-enoyl-sn-glycerol 3-phosphate => CDP-1,2-dihexadec-9-enoylglycerol + Diphosphate in the cytosol. CDP-diacylglycerol synthetase (n-C16:1) (EC 2.7.7.41), encoded by WP_015916227.1.
- CDP-1,2-dihexadec-9-enoylglycerol + H2O => CMP + 2 H+ + 1,2-dihexadec-9-enoyl-sn-glycerol 3-phosphate in the cytosol. CDP-Diacylglycerol pyrophostatase (n-C16:1) (EC 3.6.1.26), encoded by WP_015915019.1.
- CDP-1,2-dihexadec-9-enoylglycerol + Glycerol 3-phosphate => CMP + H+ + Phosphatidylglycerophosphate (dihexadec-9-enoyl, n-C16:1) in the cytosol. Phosphatidylglycerol synthase (n-C16:1) (EC 2.7.8.5), encoded by WP_015915538.1.
- H2O + Phosphatidylglycerophosphate (dihexadec-9-enoyl, n-C16:1) => Phosphatidylglycerol (dihexadec-9-enoyl, n-C16:1) + Phosphate in the cytosol. Phosphatidylglycerol phosphate phosphatase (n-C16:1) (EC 3.1.3.27), no gene assigned.
- CDP-1,2-dihexadec-9-enoylglycerol + L-Serine => CMP + H+ + Phosphatidylserine (dihexadec-9-enoyl, n-C16:1) in the cytosol. Phosphatidylserine syntase (n-C16:1) (EC 2.7.8.8), encoded by WP_015918274.1.
- H+ + Phosphatidylserine (dihexadec-9-enoyl, n-C16:1) => CO2 + Phosphatidylethanolamine (dihexadec-9enoyl, n-C16:1) in the cytosol. Phosphatidylserine decarboxylase (n-C16:1) (EC 4.1.1.65), no gene assigned.
- H+ + Octadecanoyl-ACP (n-C18:0ACP) + Phosphate => Acyl carrier protein + Octadecanoyl-phosphate (n-C18:0) in the cytosol. Acyl-(acyl carrier protein):phosphate acyltransferase (C18:0), encoded by WP_041696419.1 or (WP_015915517.1 and WP_041696419.1).
- Glycerol 3-phosphate + Octadecanoyl-phosphate (n-C18:0) => 1-octadecanoyl-sn-glycerol 3-phosphate + H+ + Phosphate in the cytosol. Acyl-phosphate:glycerol-3-phosphate acyltransferase (C18:0), encoded by WP_015915685.1.
- 1-octadecanoyl-sn-glycerol 3-phosphate + Octadecanoyl-ACP (n-C18:0ACP) => Acyl carrier protein + 1,2-dioctadecanoyl-sn-glycerol 3-phosphate in the cytosol. 1-octadecanoyl-sn-glycerol 3-phosphate O-acyltransferase (n-C18:0) (EC 2.3.1.51), encoded by WP_012654833.1.
- CTP + H+ + 1,2-dioctadecanoyl-sn-glycerol 3-phosphate => CDP-1,2-dioctadecanoylglycerol + Diphosphate in the cytosol. CDP-diacylglycerol synthetase (n-C18:0) (EC 2.7.7.41), encoded by WP_015916227.1.
- CDP-1,2-dioctadecanoylglycerol + H2O => CMP + 2 H+ + 1,2-dioctadecanoyl-sn-glycerol 3-phosphate in the cytosol. CDP-Diacylglycerol pyrophostatase (n-C18:0) (EC 3.6.1.26), encoded by WP_015915019.1.
- H2O + 1,2-dioctadecanoyl-sn-glycerol 3-phosphate => 1,2-Diacyl-sn-glycerol (dioctadecanoyl, n-C18:0) + Phosphate in the cytosol. Phosphatidate phosphatase (n-C18:0), no gene assigned.
- 1,2-Diacyl-sn-glycerol (dioctadecanoyl, n-C18:0) + ATP => ADP + H+ + 1,2-dioctadecanoyl-sn-glycerol 3-phosphate in the cytosol. Diacylglycerol kinase (n-C18:0), encoded by WP_015915859.1.
- CDP-1,2-dioctadecanoylglycerol + Glycerol 3-phosphate => CMP + H+ + Phosphatidylglycerophosphate (dioctadecanoyl, n-C18:0) in the cytosol. Phosphatidylglycerol synthase (n-C18:0) (EC 2.7.8.5), encoded by WP_015915538.1.
- H2O + Phosphatidylglycerophosphate (dioctadecanoyl, n-C18:0) => Phosphatidylglycerol (dioctadecanoyl, n-C18:0) + Phosphate in the cytosol. Phosphatidylglycerol phosphate phosphatase (n-C18:0) (EC 3.1.3.27), no gene assigned.
- CDP-1,2-dioctadecanoylglycerol + L-Serine => CMP + H+ + Phosphatidylserine (dioctadecanoyl, n-C18:0) in the cytosol. Phosphatidylserine syntase (n-C18:0) (EC 2.7.8.8), encoded by WP_015915473.1 or WP_015918274.1.
- H+ + Phosphatidylserine (dioctadecanoyl, n-C18:0) => CO2 + Phosphatidylethanolamine (dioctadecanoyl, n-C18:0) in the cytosol. Phosphatidylserine decarboxylase (n-C18:0) (EC 4.1.1.65), encoded by WP_015915474.1.
- H+ + Cis-octadec-11-enoyl-[acyl-carrier protein] (n-C18:1) + Phosphate => Acyl carrier protein + Octadecanoyl-phosphate (n-C18:1) in the cytosol. Acyl-(acyl carrier protein):phosphate acyltransferase (C18:1), encoded by WP_041696419.1 or (WP_015915517.1 and WP_041696419.1).
- Glycerol 3-phosphate + Octadecanoyl-phosphate (n-C18:1) => 1-octadec-11-enoyl-sn-glycerol 3-phosphate + H+ + Phosphate in the cytosol. Acyl-phosphate:glycerol-3-phosphate acyltransferase (C18:1), encoded by WP_015915685.1.
- 1-octadec-11-enoyl-sn-glycerol 3-phosphate + Cis-octadec-11-enoyl-[acyl-carrier protein] (n-C18:1) => Acyl carrier protein + 1,2-dioctadec-11-enoyl-sn-glycerol 3-phosphate in the cytosol. 1-octadec-7-enoyl-sn-glycerol 3-phosphate O-acyltransferase (n-C18:1) (EC 2.3.1.51), encoded by WP_012654833.1.
- CTP + H+ + 1,2-dioctadec-11-enoyl-sn-glycerol 3-phosphate => CDP-1,2-dioctadec-11-enoylglycerol + Diphosphate in the cytosol. CDP-diacylglycerol synthetase (n-C18:1) (EC 2.7.7.41), encoded by WP_015916227.1.
- CDP-1,2-dioctadec-11-enoylglycerol + H2O => CMP + 2 H+ + 1,2-dioctadec-11-enoyl-sn-glycerol 3-phosphate in the cytosol. CDP-Diacylglycerol pyrophostatase (n-C18:1) (EC 3.6.1.26), encoded by WP_015915019.1.
- CDP-1,2-dioctadec-11-enoylglycerol + Glycerol 3-phosphate => CMP + H+ + Phosphatidylglycerophosphate (dioctadec-11-enoyl, n-C18:1) in the cytosol. Phosphatidylglycerol synthase (n-C18:1) (EC 2.7.8.5), encoded by WP_015915538.1.
- H2O + Phosphatidylglycerophosphate (dioctadec-11-enoyl, n-C18:1) => Phosphatidylglycerol (dioctadec-11-enoyl, n-C18:1) + Phosphate in the cytosol. Phosphatidylglycerol phosphate phosphatase (n-C18:1) (EC 3.1.3.27), no gene assigned.
- CDP-1,2-dioctadec-11-enoylglycerol + L-Serine => CMP + H+ + Phosphatidylserine (dioctadec-11-enoyl, n-C18:1) in the cytosol. Phosphatidylserine syntase (n-C18:1) (EC 2.7.8.8), encoded by WP_015918274.1.
- H+ + Phosphatidylserine (dioctadec-11-enoyl, n-C18:1) => CO2 + Phosphatidylethanolamine (dioctadec-11-enoyl, n-C18:1) in the cytosol. Phosphatidylserine decarboxylase (n-C18:1) (EC 4.1.1.65), no gene assigned.
- Acetol + H+ + NADH => (R)-Propane-1,2-diol + NAD+ in the cytosol. Aldose reductase (acetol), encoded by WP_012654353.1.
- 1,2-Diacyl-sn-glycerol (dihexadec-9-enoyl, n-C16:1) + ATP => ADP + H+ + 1,2-dihexadec-9-enoyl-sn-glycerol 3-phosphate in the cytosol. Diacylglycerol kinase (n-C16:1), encoded by WP_015915859.1.
- Dihydroxyacetone phosphate + H+ + NADPH => Glycerol 3-phosphate + NADP+ in the cytosol. Glycerol-3-phosphate dehydrogenase (NADP) (EC 1.1.1.94), encoded by WP_015917409.1.
- Glycerol 3-phosphate + Palmitoyl-ACP (n-C16:0ACP) => 1-hexadecanoyl-sn-glycerol 3-phosphate + Acyl carrier protein in the cytosol. Glycerol-3-phosphate acyltransferase (C16:0) (EC 2.3.1.15), encoded by WP_015917006.1.
- Glycerol 3-phosphate + Cis-hexadec-9-enoyl-[acyl-carrier protein] (n-C16:1) => 1-hexadec-9-enoyl-sn-glycerol 3-phosphate + Acyl carrier protein in the cytosol. Glycerol-3-phosphate acyltransferase (C16:1) (EC 2.3.1.15), encoded by WP_015917006.1.
- Glycerol 3-phosphate + Octadecanoyl-ACP (n-C18:0ACP) => 1-octadecanoyl-sn-glycerol 3-phosphate + Acyl carrier protein in the cytosol. Glycerol-3-phosphate acyltransferase (C18:0) (EC 2.3.1.15), encoded by WP_015917006.1.
- Glycerol 3-phosphate + Cis-octadec-11-enoyl-[acyl-carrier protein] (n-C18:1) => 1-octadec-11-enoyl-sn-glycerol 3-phosphate + Acyl carrier protein in the cytosol. Glycerol-3-phosphate acyltransferase (C18:1) (EC 2.3.1.15), encoded by WP_015917006.1.
- Sn-Glycero-3-phosphocholine + H2O => Choline + Glycerol 3-phosphate + H+ in the cytosol. Glycerophosphodiester phosphodiesterase (Glycerophosphocholine) (EC 3.1.4.46), encoded by WP_012653651.1 or WP_015915977.1 or WP_015916358.1.
- Sn-Glycero-3-phosphoethanolamine + H2O => Ethanolamine + Glycerol 3-phosphate + H+ in the cytosol. Glycerophosphodiester phosphodiesterase (Glycerophosphoethanolamine) (EC 3.1.4.46), encoded by WP_012653651.1 or WP_015915977.1 or WP_015916358.1.
- Glycerophosphoserine + H2O => Glycerol 3-phosphate + H+ + L-Serine in the cytosol. Glycerophosphodiester phosphodiesterase (Glycerophosphoserine) (EC 3.1.4.46), encoded by WP_012653651.1 or WP_015915977.1 or WP_015916358.1.
- Glycerophosphoglycerol + H2O => Glycerol + Glycerol 3-phosphate + H+ in the cytosol. Glycerophosphodiester phosphodiesterase (Glycerophosphoglycerol) (EC 3.1.4.46), encoded by WP_012653651.1 or WP_015915977.1 or WP_015916358.1.
- Sn-Glycero-3-phospho-1-inositol + H2O => Glycerol 3-phosphate + H+ + Myo-Inositol in the cytosol. Glycerophosphodiester phosphodiesterase (Glycerophosphoinositol) (EC 3.1.4.44), encoded by WP_012653651.1 or WP_015915977.1 or WP_015916358.1.
- H2O + Phosphatidylglycerophosphate (didodecanoyl, n-C12:0) => Phosphatidylglycerol (didodecanoyl, n-C12:0) + Phosphate in the periplasm. Phosphatidylglycerol phosphate phosphatase (periplasm, n-C14:0) (EC 3.1.3.27), no gene assigned.
- 2 Phosphatidylglycerol (didodecanoyl, n-C12:0) <=> Cardiolipin (tetradodecanoyl, n-C12:0) + Glycerol in the periplasm. Cardiolipin synthase (periplasmic, n-C12:0), encoded by WP_015916494.1.
- Cardiolipin (tetradodecanoyl, n-C12:0) + H2O => H+ + 1,2-didodecanoyl-sn-glycerol 3-phosphate + Phosphatidylglycerol (didodecanoyl, n-C12:0) in the periplasm. Cardiolipin hydrolase (periplasm, n-C12:0), no gene assigned.
- H2O + 1,2-didodecanoyl-sn-glycerol 3-phosphate => 1-dodecanoyl-sn-glycerol 3-phosphate + Dodecanoate (n-C12:0) + H+ in the periplasm. Phospholipase A2 (phosphatidate, n-C12:0) (periplasm) (EC 3.1.1.4), no gene assigned.
- 1-dodecanoyl-sn-glycerol 3-phosphate + H2O => Dodecanoate (n-C12:0) + Glycerol 3-phosphate + H+ in the periplasm. Lysophospholipase L1 (2-acylglycerophosphotidate, n-C12:0) (periplasm) (EC 3.1.1.5), encoded by WP_015917436.1.
- 2 Phosphatidylglycerol (ditetradecanoyl, n-C14:0) <=> Cardiolipin (tetratetradecanoyl, n-C14:0) + Glycerol in the periplasm. Cardiolipin synthase (periplasmic, n-C14:0), encoded by WP_015916494.1.
- Cardiolipin (tetratetradecanoyl, n-C14:0) + H2O => H+ + 1,2-ditetradecanoyl-sn-glycerol 3-phosphate + Phosphatidylglycerol (ditetradecanoyl, n-C14:0) in the periplasm. Cardiolipin hydrolase (periplasm, n-C14:0), no gene assigned.
- H2O + 1,2-ditetradecanoyl-sn-glycerol 3-phosphate => 1-tetradecanoyl-sn-glycerol 3-phosphate + H+ + Tetradecanoate (n-C14:0) in the periplasm. Phospholipase A2 (phosphatidate, n-C14:0) (periplasm) (EC 3.1.1.4), no gene assigned.
- 1-tetradecanoyl-sn-glycerol 3-phosphate + H2O => Glycerol 3-phosphate + H+ + Tetradecanoate (n-C14:0) in the periplasm. Lysophospholipase L1 (2-acylglycerophosphotidate, n-C14:0) (periplasm) (EC 3.1.1.5), encoded by WP_015917436.1.
- 2 Phosphatidylglycerol (ditetradec-7-enoyl, n-C14:1) <=> Cardiolipin (tetratetradec-7-enoyl, n-C14:1) + Glycerol in the periplasm. Cardiolipin synthase (periplasmic, n-C14:1), encoded by WP_015916494.1.
- Cardiolipin (tetratetradec-7-enoyl, n-C14:1) + H2O => H+ + 1,2-ditetradec-7-enoyl-sn-glycerol 3-phosphate + Phosphatidylglycerol (ditetradec-7-enoyl, n-C14:1) in the periplasm. Cardiolipin hydrolase (periplasm, n-C14:1), no gene assigned.
- H2O + 1,2-ditetradec-7-enoyl-sn-glycerol 3-phosphate => 1-tetradec-7-enoyl-sn-glycerol 3-phosphate + H+ + Tetradecenoate (n-C14:1) in the periplasm. Phospholipase A2 (phosphatidate, n-C14:1) (periplasm) (EC 3.1.1.4), no gene assigned.
- 1-tetradec-7-enoyl-sn-glycerol 3-phosphate + H2O => Glycerol 3-phosphate + H+ + Tetradecenoate (n-C14:1) in the periplasm. Lysophospholipase L1 (2-acylglycerophosphotidate, n-C14:1) (periplasm) (EC 3.1.1.5), encoded by WP_015917436.1.
- 2 Phosphatidylglycerol (dihexadecanoyl, n-C16:0) <=> Cardiolipin (tetrahexadecanoyl, n-C16:0) + Glycerol in the periplasm. Cardiolipin synthase (periplasmic, n-C16:0), encoded by WP_015916494.1.
- Cardiolipin (tetrahexadecanoyl, n-C16:0) + H2O => H+ + 1,2-dihexadecanoyl-sn-glycerol 3-phosphate + Phosphatidylglycerol (dihexadecanoyl, n-C16:0) in the periplasm. Cardiolipin hydrolase (periplasm, n-C16:0), no gene assigned.
- H2O + 1,2-dihexadecanoyl-sn-glycerol 3-phosphate => 1-hexadecanoyl-sn-glycerol 3-phosphate + H+ + Hexadecanoate (n-C16:0) in the periplasm. Phospholipase A2 (phosphatidate, n-C16:0) (periplasm) (EC 3.1.1.4), no gene assigned.
- 1-hexadecanoyl-sn-glycerol 3-phosphate + H2O => Glycerol 3-phosphate + H+ + Hexadecanoate (n-C16:0) in the periplasm. Lysophospholipase L1 (2-acylglycerophosphotidate, n-C16:0) (periplasm) (EC 3.1.1.5), encoded by WP_015917436.1.
- 2 Phosphatidylglycerol (dihexadec-9-enoyl, n-C16:1) <=> Cardiolipin (tetrahexadec-9-enoyl, n-C16:1) + Glycerol in the periplasm. Cardiolipin synthase (periplasmic, n-C16:1), encoded by WP_015916494.1.
- Cardiolipin (tetrahexadec-9-enoyl, n-C16:1) + H2O => H+ + 1,2-dihexadec-9-enoyl-sn-glycerol 3-phosphate + Phosphatidylglycerol (dihexadec-9-enoyl, n-C16:1) in the periplasm. Cardiolipin hydrolase (periplasm, n-C16:1), no gene assigned.
- H2O + 1,2-dihexadec-9-enoyl-sn-glycerol 3-phosphate => 1-hexadec-9-enoyl-sn-glycerol 3-phosphate + H+ + Hexadecenoate (n-C16:1) in the periplasm. Phospholipase A2 (phosphatidate, n-C16:1) (periplasm), no gene assigned.
- 1-hexadec-9-enoyl-sn-glycerol 3-phosphate + H2O => Glycerol 3-phosphate + H+ + Hexadecenoate (n-C16:1) in the periplasm. Lysophospholipase L1 (2-acylglycerophosphotidate, n-C16:1) (periplasm), encoded by WP_015917436.1.
- 2 Phosphatidylglycerol (dioctadecanoyl, n-C18:0) <=> Cardiolipin (tetraoctadecanoyl, n-C18:0) + Glycerol in the periplasm. Cardiolipin synthase (periplasmic, n-C18:0), encoded by WP_015916494.1.
- Cardiolipin (tetraoctadecanoyl, n-C18:0) + H2O => H+ + 1,2-dioctadecanoyl-sn-glycerol 3-phosphate + Phosphatidylglycerol (dioctadecanoyl, n-C18:0) in the periplasm. Cardiolipin hydrolase (periplasm, n-C18:0), no gene assigned.
- H2O + 1,2-dioctadecanoyl-sn-glycerol 3-phosphate => 1-octadecanoyl-sn-glycerol 3-phosphate + H+ + Octadecanoate (n-C18:0) in the periplasm. Phospholipase A2 (phosphatidate, n-C18:0) (periplasm) (EC 3.1.1.4), no gene assigned.
- 1-octadecanoyl-sn-glycerol 3-phosphate + H2O => Glycerol 3-phosphate + H+ + Octadecanoate (n-C18:0) in the periplasm. Lysophospholipase L1 (2-acylglycerophosphotidate, n-C18:0) (periplasm) (EC 3.1.1.5), encoded by WP_015917436.1.
- 2 Phosphatidylglycerol (dioctadec-11-enoyl, n-C18:1) <=> Cardiolipin (tetraoctadec-11-enoyl, n-C18:1) + Glycerol in the periplasm. Cardiolipin synthase (periplasmic, n-C18:1), encoded by WP_015916494.1.
- Cardiolipin (tetraoctadec-11-enoyl, n-C18:1) + H2O => H+ + 1,2-dioctadec-11-enoyl-sn-glycerol 3-phosphate + Phosphatidylglycerol (dioctadec-11-enoyl, n-C18:1) in the periplasm. Cardiolipin hydrolase (periplasm, n-C18:1), no gene assigned.
- H2O + 1,2-dioctadec-11-enoyl-sn-glycerol 3-phosphate => 1-octadec-11-enoyl-sn-glycerol 3-phosphate + H+ + Octadecenoate (n-C18:1) in the periplasm. Phospholipase A2 (phosphatidate, n-C18:1) (periplasm), no gene assigned.
- 1-octadec-11-enoyl-sn-glycerol 3-phosphate + H2O => Glycerol 3-phosphate + H+ + Octadecenoate (n-C18:1) in the periplasm. Lysophospholipase L1 (2-acylglycerophosphotidate, n-C18:1) (periplasm), encoded by WP_015917436.1.
- H2O + Phosphatidylglycerol (dioctadec-11-enoyl, n-C18:1) => 1-Acyl-sn-glycero-3-phosphoglycerol (n-C18:1) + H+ + Octadecenoate (n-C18:1) in the periplasm. Phospholipase A2 (phosphatidylglycerol, n-C18:1) (periplasm), no gene assigned.
- 1-Acyl-sn-glycero-3-phosphoglycerol (n-C18:1) + H2O => Glycerophosphoglycerol + H+ + Octadecenoate (n-C18:1) in the periplasm. Lysophospholipase L1 (2-acylglycerophosphoglycerol, n-C18:1) (periplasm), encoded by WP_015917436.1.
- H2O + Phosphatidylglycerophosphate (ditetradecanoyl, n-C14:0) => Phosphatidylglycerol (ditetradecanoyl, n-C14:0) + Phosphate in the periplasm. Phosphatidylglycerol phosphate phosphatase (periplasm, n-C14:0), no gene assigned.
- H2O + Phosphatidylglycerophosphate (ditetradec-7-enoyl, n-C14:1) => Phosphatidylglycerol (ditetradec-7-enoyl, n-C14:1) + Phosphate in the periplasm. Phosphatidylglycerol phosphate phosphatase (periplasm, n-C14:1), no gene assigned.
- H2O + Phosphatidylglycerophosphate (dihexadecanoyl, n-C16:0) => Phosphatidylglycerol (dihexadecanoyl, n-C16:0) + Phosphate in the periplasm. Phosphatidylglycerol phosphate phosphatase (periplasm, n-C16:0) (EC 3.1.3.27), no gene assigned.
- H2O + Phosphatidylglycerophosphate (dihexadec-9-enoyl, n-C16:1) => Phosphatidylglycerol (dihexadec-9-enoyl, n-C16:1) + Phosphate in the periplasm. Phosphatidylglycerol phosphate phosphatase (periplasm, n-C16:1) (EC 3.1.3.27), no gene assigned.
- H2O + Phosphatidylglycerophosphate (dioctadecanoyl, n-C18:0) => Phosphatidylglycerol (dioctadecanoyl, n-C18:0) + Phosphate in the periplasm. Phosphatidylglycerol phosphate phosphatase (periplasm, n-C18:0) (EC 3.1.3.27), no gene assigned.
- H2O + Phosphatidylglycerophosphate (dioctadec-11-enoyl, n-C18:1) => Phosphatidylglycerol (dioctadec-11-enoyl, n-C18:1) + Phosphate in the periplasm. Phosphatidylglycerol phosphate phosphatase (periplasm, n-C18:1) (EC 3.1.3.27), no gene assigned.
- H2O + Phosphatidylethanolamine (ditetradec-7-enoyl, n-C14:1) => 2-Acyl-sn-glycero-3-phosphoethanolamine (n-C14:1) + H+ + Tetradecenoate (n-C14:1) in the periplasm. Phospholipase A1 (phosphatidylethanolamine, n-C14:1) (periplasm), no gene assigned.
- H2O + Phosphatidylethanolamine (didodecanoyl, n-C12:0) => 1-Acyl-sn-glycero-3-phosphoethanolamine (n-C12:0) + Dodecanoate (n-C12:0) + H+ in the periplasm. Phospholipase A2 (phosphatidylethanolamine, n-C12:0) (periplasm), no gene assigned.
- 1-Acyl-sn-glycero-3-phosphoethanolamine (n-C12:0) + H2O => Dodecanoate (n-C12:0) + Sn-Glycero-3-phosphoethanolamine + H+ in the periplasm. Lysophospholipase L1 (2-acylglycerophosphoethanolamine, n-C12:0) (periplasm), encoded by WP_015917436.1.
- H2O + Phosphatidylethanolamine (ditetradecanoyl, n-C14:0) => 1-Acyl-sn-glycero-3-phosphoethanolamine (n-C14:0) + H+ + Tetradecanoate (n-C14:0) in the periplasm. Phospholipase A2 (phosphatidylethanolamine, n-C14:0) (periplasm), no gene assigned.
- 1-Acyl-sn-glycero-3-phosphoethanolamine (n-C14:0) + H2O => Sn-Glycero-3-phosphoethanolamine + H+ + Tetradecanoate (n-C14:0) in the periplasm. Lysophospholipase L1 (2-acylglycerophosphoethanolamine, n-C14:0) (periplasm), encoded by WP_015917436.1.
- H2O + Phosphatidylethanolamine (dihexadecanoyl, n-C16:0) => 1-Acyl-sn-glycero-3-phosphoethanolamine (n-C16:0) + H+ + Hexadecanoate (n-C16:0) in the periplasm. Phospholipase A2 (phosphatidylethanolamine, n-C16:0) (periplasm), no gene assigned.
- 1-Acyl-sn-glycero-3-phosphoethanolamine (n-C16:0) + H2O => Sn-Glycero-3-phosphoethanolamine + H+ + Hexadecanoate (n-C16:0) in the periplasm. Lysophospholipase L1 (2-acylglycerophosphoethanolamine, n-C16:0) (periplasm), encoded by WP_015917436.1.
- H2O + Phosphatidylethanolamine (dioctadecanoyl, n-C18:0) => 1-Acyl-sn-glycero-3-phosphoethanolamine (n-C18:0) + H+ + Octadecanoate (n-C18:0) in the periplasm. Phospholipase A2 (phosphatidylethanolamine, n-C18:0) (periplasm), no gene assigned.
- 1-Acyl-sn-glycero-3-phosphoethanolamine (n-C18:0) + H2O => Sn-Glycero-3-phosphoethanolamine + H+ + Octadecanoate (n-C18:0) in the periplasm. Lysophospholipase L1 (2-acylglycerophosphoethanolamine, n-C18:0) (periplasm), encoded by WP_015917436.1.
- H2O + Phosphatidylethanolamine (dioctadec-11-enoyl, n-C18:1) => 1-Acyl-sn-glycero-3-phosphoethanolamine (n-C18:1) + H+ + Octadecenoate (n-C18:1) in the periplasm. Phospholipase A2 (phosphatidylethanolamine, n-C18:1) (periplasm), no gene assigned.
- 1-Acyl-sn-glycero-3-phosphoethanolamine (n-C18:1) + H2O => Sn-Glycero-3-phosphoethanolamine + H+ + Octadecenoate (n-C18:1) in the periplasm. Lysophospholipase L1 (2-acylglycerophosphoethanolamine, n-C18:1) (periplasm), encoded by WP_015917436.1.